Organism: Hordeum vulgare
Source: PlantRegMap
Method: promoter motif matches that lie in conserved elements or pass the FunTFBS conservation filter

Targets with a functional binding site (FunTFBS) (5):
MLOC_14167, MLOC_42759, MLOC_4831, MLOC_59587, MLOC_9992

Targets with a motif in a conserved element (20):
EPlHVUG00000010004, EPlHVUG00000010007, EPlHVUG00000010008, EPlHVUG00000010029, EPlHVUG00000010043, EPlHVUG00000010045, MLOC_11552, MLOC_15291, MLOC_15697, MLOC_33320, MLOC_48386, MLOC_57599, MLOC_59465, MLOC_63298, MLOC_66658, MLOC_6711, MLOC_71553, MLOC_72899, MLOC_76482, MLOC_81466

Regulon: MLOC_77488 targets
